A KEGG organism pathway
Organism: Streptococcus pseudoporcinus (Prokaryotes > Bacteria > Bacilli > Streptococcus)
Derived from the reference map by orthology, which does not show that the pathway is active here.

Reactions
Succinate semialdehyde => Succinate. Succinate semialdehyde + NAD+ + H2O <=> Succinate + NADH + H+ (R00713, EC 1.2.1.16). Catalysed by succinate-semialdehyde dehydrogenase / glutarate-semialdehyde dehydrogenase: gabD1 (NCTC13786_00364).
Succinate semialdehyde => Succinate. Succinate semialdehyde + NADP+ + H2O <=> Succinate + NADPH + H+ (R00714, EC 1.2.1.16, 1.2.1.79). Catalysed by succinate-semialdehyde dehydrogenase / glutarate-semialdehyde dehydrogenase: gabD1.
3,4-Dihydroxyphenylethyleneglycol <=> 3,4-Dihydroxymandelaldehyde. 3,4-Dihydroxyphenylethyleneglycol + NAD+ <=> 3,4-Dihydroxymandelaldehyde + NADH + H+ (R04880, EC 1.1.1.1). Catalysed by acetaldehyde dehydrogenase / alcohol dehydrogenase: adhE (NCTC13786_01139); alcohol dehydrogenase, propanol-preferring: adhA (NCTC13786_01083).

Name of this pathway: Tyrosine metabolism - Streptococcus pseudoporcinus
KEGG pathway spsu00350
Class: Metabolism > Amino acid metabolism
